Reactions with no subsystem in Persephonella marina EX H1
Subsystem of EMBL GEMs Persephonella marina EX H1, a genome-scale metabolic model of Persephonella marina EX H1. It holds 11 reactions and 11 genes.

1. Cysteine transaminase irreversible, EC 2.6.1.3
   L-Glutamate + Mercaptopyruvate -> 2-Oxoglutarate + L-Cysteine  (cytosol)

2. SCYSSL
   2 Reduced glutathione + S-Sulfo-L-cysteine <-> L-Cysteine + Oxidized glutathione + H+ + Sulfite  (cytosol)

3. Biomass reaction
   0.000215957 10-Formyltetrahydrofolate + 0.497466 L-Alanine + 0.000215957 S-Adenosyl-L-methionine + 0.286451 L-Arginine + 0.233442 L-Asparagine + 0.233442 L-Aspartate + 52.4155 ATP + 0.00504062 Calcium + 0.00504062 Chloride + 0.000557809 CoA + 9.68419e-05 Co2+ + 0.129292 CTP + 0.000686609 Cu2+ + 0.0886878 L-Cysteine + 0.0253397 DATP + 0.0261638 DCTP + 0.0261638 DGTP + 0.0253397 DTTP + 0.000215957 FAD + 0.00650293 Fe2+ + 0.00756142 Fe3+ + 0.254849 L-Glutamine + 0.254849 L-Glutamate + 0.59329 Glycine + 0.208303 GTP + 47.0666 H2O + 0.0917461 L-Histidine + 0.281354 L-Isoleucine + 0.189029 Potassium + 0.436303 L-Leucine + 0.332324 L-Lysine + 0.148832 L-Methionine + 0.00840103 Magnesium + 0.000215957 5,10-Methylenetetrahydrofolate + 0.000669178 Mn2+ + 9.68419e-05 Menaquinol 8 + 0.00177318 NAD+ + 0.000432883 NADP+ + 0.179414 L-Phenylalanine + 0.214074 L-Proline + 0.000215957 Pyridoxal 5'-phosphate + 0.000215957 Riboflavin + 0.208977 L-Serine + 0.004201 Sulfate + 0.000215957 5,6,7,8-Tetrahydrofolate + 0.000215957 Thiamine diphosphate + 0.245675 L-Threonine + 0.0550478 L-Tryptophan + 0.133541 L-Tyrosine + 0.0968419 Undecaprenyl-diphospho-N-acetylmuramoyl-(N-acetylglucosamine)-L-ala-D-glu-meso-2,6-diaminopimeloyl-D-ala-D-ala + 0.139553 UTP + 0.409798 L-Valine + 0.000330231 Zinc -> 52.2462 ADP + 52.2462 H+ + 52.242 Phosphate + 0.749462 Diphosphate  (cytosol)

4. Sulfite reductase (ferredoxin dependent)
   8 H+ + Sulfite + 3 Ferredoxin (reduced form 4:2) -> 3 H2O + Hydrogen sulfide + 3 Ferredoxin (oxidized form 4:2)  (cytosol)
   Genes: WP_012676137.1 and WP_015898946.1

5. Oxygen Independent coproporphyrinogen-III oxidase
   2 S-Adenosyl-L-methionine + Coproporphyrinogen III + 2 NADPH + 2 Ferredoxin (oxidized form 4:2) -> 2 CO2 + 2 5'-Deoxyadenosine + 2 H+ + 2 L-Methionine + 2 NADP+ + Protoporphyrinogen IX + 2 Ferredoxin (reduced form 4:2)  (cytosol)
   Genes: WP_012675421.1

6. Ferredoxin : nadp reductase
   H+ + NADH + 2 NADP+ + Ferredoxin (reduced form 4:2) -> NAD+ + 2 NADPH + Ferredoxin (oxidized form 4:2)  (cytosol)
   Genes: WP_012675377.1

7. Pyruvate synthase
   CoA + Pyruvate + Ferredoxin (oxidized form 4:2) <-> Acetyl-CoA + CO2 + H+ + Ferredoxin (reduced form 4:2)  (cytosol)
   Genes: WP_012675292.1 and WP_012675469.1 and WP_012675753.1 and WP_012676028.1

8. Ferredoxin thioredoxin reductase, EC 1.8.7.2
   2 H+ + Oxidized thioredoxin + 2 Reduced ferredoxin -> Reduced thioredoxin + 2 Oxidized ferredoxin  (cytosol)
   Genes: WP_015898913.1

9. IMP cyclohydrolase, EC 3.5.4.10
   5-Formamido-1-(5-phospho-D-ribosyl)imidazole-4-carboxamide -> H2O + IMP  (cytosol)
   Genes: WP_012676755.1

10. Acetohydroxy acid isomeroreductase, EC 1.1.1.86
   (S)-2-Acetolactate + H+ + NADPH -> (R)-2,3-Dihydroxy-3-methylbutanoate + NADP+  (cytosol)
   Genes: WP_012675393.1

11. 3-ketoacyl-CoA thiolase, EC 2.3.1.9
   3-Oxododecanoyl-CoA + CoA -> Acetyl-CoA + Decanoyl-CoA (n-C10:0CoA)  (cytosol)